L-leucine biosynthesis in Paracoccus limosus

Class: Amino-acid biosynthesis. Proteins placed by automatic annotation (unreviewed entries).

Sub-pathway: L-leucine from 3-methyl-2-oxobutanoate
Step 1 of 4: 2-isopropylmalate synthase (EC 2.3.3.13). Genes: leuA (GL279_13525, A0A844H7N1)
  3-methyl-2-oxobutanoate + acetyl-CoA + H2O = (2S)-2-isopropylmalate + CoA + H(+) [RHEA:21524]
Step 2 of 4: 3-isopropylmalate dehydratase (EC 4.2.1.33). Genes: leuC (GL279_08810, A0A844H1D8), leuD (GL279_08820, A0A844H653)
  (2R,3S)-3-isopropylmalate = (2S)-2-isopropylmalate [RHEA:32287]
Step 3 of 4: 3-isopropylmalate dehydrogenase (EC 1.1.1.85). Genes: leuB (GL279_09050, A0A844H875)
  (2R,3S)-3-isopropylmalate + NAD(+) = 4-methyl-2-oxopentanoate + CO2 + NADH [RHEA:32271]
Step 4 of 4: branched-chain-amino-acid transaminase (EC 2.6.1.42). Genes: ilvE (GL279_02155, A0A844H4Z6), GL279_15720 (A0A844H8X4)
  L-leucine + 2-oxoglutarate = 4-methyl-2-oxopentanoate + L-glutamate [RHEA:18321]
  L-isoleucine + 2-oxoglutarate = (S)-3-methyl-2-oxopentanoate + L-glutamate [RHEA:24801]
  L-valine + 2-oxoglutarate = 3-methyl-2-oxobutanoate + L-glutamate [RHEA:24813]
